Organism: Brachypodium distachyon
Source: MapMan bin assignment (PLAZA 5.0)

Genes assigned to this bin (2):
- LOC100832116 (probable CDP-diacylglycerol--inositol 3-phosphatidyltransferase 2)
- LOC100826194 (probable CDP-diacylglycerol--inositol 3-phosphatidyltransferase 2)

MapMan bin: Multi-process regulation > phosphatidylinositol and inositol phosphate system > biosynthesis > phosphatidylinositol synthase (PIS)
Identifier: 27.5.1.1
Parent bin: Multi-process regulation > phosphatidylinositol and inositol phosphate system > biosynthesis
